Chromatin organisation > post-translational histone modification > PRC1 bifunctional histone ubiquitination and methylation reader complex > associated factors > methylation reader (Alfin)
Zoysia japonica ssp. nagirizaki, MapMan bin assignment (PLAZA 5.0)

Identifier: 12.3.6.2.2
Parent bin: Chromatin organisation > post-translational histone modification > PRC1 bifunctional histone ubiquitination and methylation reader complex > associated factors

Genes assigned to this bin (13):
Zjn_sc00001.1.g04010.1.am.mkhc, Zjn_sc00005.1.g05400.1.am.mkhc, Zjn_sc00009.1.g04080.1.sm.mkhc, Zjn_sc00012.1.g04430.1.sm.mkhc, Zjn_sc00013.1.g08430.1.sm.mkhc, Zjn_sc00014.1.g08470.1.sm.mkhc, Zjn_sc00017.1.g02910.1.sm.mkhc, Zjn_sc00020.1.g00670.1.sm.mkhc, Zjn_sc00024.1.g01520.1.sm.mkhc, Zjn_sc00025.1.g02080.1.sm.mkhc, Zjn_sc00031.1.g03920.1.am.mkhc, Zjn_sc00034.1.g04820.1.sm.mkhc, Zjn_sc00109.1.g00680.1.sm.mkhc
